Prephenate biosynthesis in Suillus luteus UH-Slu-Lm8-n1

Class: Metabolic intermediate biosynthesis. Proteins placed by automatic annotation (unreviewed entries).

Sub-pathway: prephenate from chorismate
Step 1 of 1: chorismate mutase (EC 5.4.99.5). Genes: CY34DRAFT_808805 (A0A0D0AB56)
  chorismate = prephenate [RHEA:13897]
